Organism: Enterococcus ureasiticus. Proteins placed by automatic annotation (unreviewed entries).

Sub-pathway: (S)-tetrahydrodipicolinate from L-aspartate
Step 1 of 4: aspartate kinase (EC 2.7.2.4). Genes: BCR21_06135 (A0A1E5GGG7)
  L-aspartate + ATP = 4-phospho-L-aspartate + ADP [RHEA:23776]
Step 2 of 4: aspartate-semialdehyde dehydrogenase (EC 1.2.1.11). Genes: asd (BCR21_10860, A0A1E5GDR4)
  L-aspartate 4-semialdehyde + phosphate + NADP(+) = 4-phospho-L-aspartate + NADPH + H(+) [RHEA:24284]
Step 3 of 4: 4-hydroxy-tetrahydrodipicolinate synthase (EC 4.3.3.7). Genes: dapA (BCR21_10855, A0A1E5GEY0)
  L-aspartate 4-semialdehyde + pyruvate = (2S,4S)-4-hydroxy-2,3,4,5-tetrahydrodipicolinate + H2O + H(+) [RHEA:34171]
Step 4 of 4: 4-hydroxy-tetrahydrodipicolinate reductase (EC 1.17.1.8). Genes: dapB (BCR21_01080, A0A1E5GLM8)
  (S)-2,3,4,5-tetrahydrodipicolinate + NADP(+) + H2O = (2S,4S)-4-hydroxy-2,3,4,5-tetrahydrodipicolinate + NADPH + H(+) [RHEA:35331]
  (S)-2,3,4,5-tetrahydrodipicolinate + NAD(+) + H2O = (2S,4S)-4-hydroxy-2,3,4,5-tetrahydrodipicolinate + NADH + H(+) [RHEA:35323]

Sub-pathway: DL-2,6-diaminopimelate from (S)-tetrahydrodipicolinate
Step 1 of 1: diaminopimelate dehydrogenase (EC 1.4.1.16). Genes: BCR21_03260 (A0A1E5GMV0)
  meso-2,6-diaminopimelate + NADP(+) + H2O = (S)-2-amino-6-oxoheptanedioate + NH4(+) + NADPH + H(+) [RHEA:13561]

Sub-pathway: LL-2,6-diaminopimelate from (S)-tetrahydrodipicolinate (acetylase route)
Step 1 of 3: tetrahydrodipicolinate N-acetyltransferase (EC 2.3.1.89). Genes: dapH (BCR21_01715, A0A1E5GM16)
  (S)-2,3,4,5-tetrahydrodipicolinate + acetyl-CoA + H2O = L-2-acetamido-6-oxoheptanedioate + CoA [RHEA:13085]
Step 3 of 3: N-acetyldiaminopimelate deacetylase (EC 3.5.1.47). Genes: BCR21_01685 (A0A1E5GM01)
  N-acetyl-(2S,6S)-2,6-diaminopimelate + H2O = (2S,6S)-2,6-diaminopimelate + acetate [RHEA:20405]

Sub-pathway: LL-2,6-diaminopimelate from (S)-tetrahydrodipicolinate (succinylase route)
Step 3 of 3: succinyl-diaminopimelate desuccinylase (EC 3.5.1.18). Genes: BCR21_13075 (A0A1E5GC51), BCR21_06770 (A0A1E5GGS7)
  N-succinyl-(2S,6S)-2,6-diaminopimelate + H2O = (2S,6S)-2,6-diaminopimelate + succinate [RHEA:22608]

Sub-pathway: DL-2,6-diaminopimelate from LL-2,6-diaminopimelate
Step 1 of 1: diaminopimelate epimerase (EC 5.1.1.7). Genes: dapF (BCR21_05925, A0A1E5GGB1)
  (2S,6S)-2,6-diaminopimelate = meso-2,6-diaminopimelate [RHEA:15393]

Sub-pathway: L-lysine from DL-2,6-diaminopimelate
Step 1 of 1: diaminopimelate decarboxylase (EC 4.1.1.20). Genes: lysA (BCR21_00340, A0A1E5GL98)
  meso-2,6-diaminopimelate + H(+) = L-lysine + CO2 [RHEA:15101]

Pathway: L-lysine biosynthesis via DAP pathway (amino-acid biosynthesis) in Enterococcus ureasiticus.
